One subsystem of AGORA2 Helicobacter macacae MIT 99 5501, a genome-scale metabolic model of Helicobacter macacae MIT 99 5501, version 2.01: 9 reactions and 6 genes.
Reactions are grouped by the subsystem they have in other AGORA2 strains.

1. dihydrodipicolinate synthase, EC 4.3.3.7
   L-Aspartate 4-semialdehyde + Pyruvate -> 2,3-Dihydrodipicolinate + 2 H2O + H+  (cytoplasm)
   Genes: HMPREF2086_RS00470
   MetaNetX MNXR1557

2. dihydrodipicolinate reductase (NADPH), EC 1.3.1.26
   2,3-Dihydrodipicolinate + H+ + NADPH -> NADP+ + 2,3,4,5-Tetrahydrodipicolinate  (cytoplasm)
   Genes: HMPREF2086_RS01845
   MetaNetX MNXR1556

3. 2,3,4,5-Tetrahydrodipicolinate:NAD+ oxidoreductase
   NAD+ + 2,3,4,5-Tetrahydrodipicolinate <-> 2,3-Dihydrodipicolinate + H+ + NADH  (cytoplasm)
   Genes: HMPREF2086_RS01845

4. tetrahydrodipicolinate succinylase, EC 2.3.1.117
   H2O + Succinyl-CoA + 2,3,4,5-Tetrahydrodipicolinate -> CoA + N-Succinyl-2-L-amino-6-oxoheptanedioate  (cytoplasm)
   Genes: HMPREF2086_RS00615
   MetaNetX MNXR5036

5. succinyldiaminopimelate transaminase, EC 2.6.1.17
   2-Oxoglutarate + N-Succinyl-LL-2,6-diaminoheptanedioate <-> L-glutamate + N-Succinyl-2-L-amino-6-oxoheptanedioate  (cytoplasm)
   MetaNetX MNXR32377

6. L-2-Amino-6-oxopimelate conversion to 2,3,4,5-Tetrahydrodipicolinate (spontaneous)
   L-2-Amino-6-oxopimelate -> H2O + H+ + 2,3,4,5-Tetrahydrodipicolinate  (cytoplasm)
   MetaNetX MNXR15641

7. succinyl-diaminopimelate desuccinylase, EC 3.5.1.18
   H2O + N-Succinyl-LL-2,6-diaminoheptanedioate -> LL-2,6-Diaminoheptanedioate + Succinate  (cytoplasm)
   Genes: HMPREF2086_RS02965
   MetaNetX MNXR4792

8. diaminopimelate epimerase, EC 5.1.1.7
   LL-2,6-Diaminoheptanedioate <-> meso-2,6-Diaminoheptanedioate  (cytoplasm)
   Genes: HMPREF2086_RS10480
   MetaNetX MNXR1432

9. diaminopimelate decarboxylase, EC 4.1.1.20
   meso-2,6-Diaminoheptanedioate + H+ -> CO2 + L-lysine  (cytoplasm)
   Genes: HMPREF2086_RS04370
   MetaNetX MNXR1430

Subsystem: Lysine metabolism